# Pentose and glucuronate interconversions - Rhodopirellula sp. P2
KEGG pathway rhoi00040
Organism: Rhodopirellula sp. P2 (Prokaryotes > Bacteria > Planctomycetota > Rhodopirellula)
Genes are placed on KEGG's reference pathway by orthology. The organism may not use every step.
Only part of this genome's gene assignments is listed here.
Class: Metabolism > Carbohydrate metabolism

## Reactions
  UDP-glucose <=> UDP-glucuronate. UDP-glucose + H2O + 2 NAD+ <=> UDP-glucuronate + 2 NADH + 2 H+ (R00286, EC 1.1.1.22). Catalysed by UDPglucose 6-dehydrogenase: PSR62_19865.
  Xylitol <=> D-Xylulose. Xylitol + NAD+ <=> D-Xylulose + NADH + H+ (R01896, EC 1.1.1.14). Catalysed by L-iditol 2-dehydrogenase: PSR62_11885, PSR62_13325.
  D-Xylulose <=> D-Xylulose 5-phosphate. ATP + D-Xylulose <=> ADP + D-Xylulose 5-phosphate (R01639, EC 2.7.1.17). Catalysed by xylulokinase: xylB (PSR62_25145).
  D-Glucose 1-phosphate => UDP-glucose. UTP + D-Glucose 1-phosphate <=> Diphosphate + UDP-glucose (R00289, EC 2.7.7.9). Catalysed by UTP--glucose-1-phosphate uridylyltransferase: PSR62_05510.
  L-Xylulose <=> L-Xylulose 1-phosphate. ATP + L-Xylulose <=> ADP + L-Xylulose 1-phosphate (R01902, EC 2.7.1.5). Catalysed by rhamnulokinase: PSR62_13200.
  D-Xylose => D-Xylonolactone. D-Xylose + NAD+ <=> D-Xylonolactone + NADH + H+ (R01429, EC 1.1.1.121, 1.1.1.175). Catalysed by D-xylose 1-dehydrogenase (NADP+, D-xylono-1,5-lactone-forming): PSR62_12420.
  D-Xylonate <=> 2-Dehydro-3-deoxy-D-xylonate. D-Xylonate <=> 2-Dehydro-3-deoxy-D-xylonate + H2O (R02429, EC 4.2.1.82). Catalysed by xylonate dehydratase: PSR62_25370.
  2-Dehydro-3-deoxy-D-xylonate => 2,5-Dioxopentanoate. 2-Dehydro-3-deoxy-D-xylonate <=> 2,5-Dioxopentanoate + H2O (R09186, EC 4.2.1.141). Catalysed by 2-dehydro-3-deoxy-D-arabinonate dehydratase: PSR62_06025.
  2,5-Dioxopentanoate => 2-Oxoglutarate. 2,5-Dioxopentanoate + NADP+ + H2O <=> 2-Oxoglutarate + NADPH + H+ (R00264, EC 1.2.1.26). Catalysed by 2,5-dioxopentanoate dehydrogenase: PSR62_05780, PSR62_19700.
  D-Xylose => D-Xylonolactone. D-Xylose + NADP+ <=> D-Xylonolactone + NADPH + H+ (R01430, EC 1.1.1.179). Catalysed by D-xylose 1-dehydrogenase (NADP+, D-xylono-1,5-lactone-forming): PSR62_12420.
  D-Xylose <=> D-Xylulose (R01432, EC 5.3.1.5). Catalysed by xylose isomerase: xylA (PSR62_18360).
  Pectate => 4-(4-Deoxy-alpha-D-gluc-4-enuronosyl)-D-galacturonate. Pectate <=> 4-(4-Deoxy-alpha-D-gluc-4-enuronosyl)-D-galacturonate + Pectate (R02361, EC 4.2.2.2). Catalysed by pectate lyase: PSR62_13335.
  D-Tagaturonate <=> D-Fructuronate (R11624, EC 5.1.2.7). Catalysed by tagaturonate epimerase: PSR62_17170.
  D-Ribulose 5-phosphate <=> D-Xylulose 5-phosphate (R01529, EC 5.1.3.1). Catalysed by ribulose-phosphate 3-epimerase: rpe (PSR62_20225).
  D-Ribulose <=> D-Ribulose 5-phosphate. ATP + D-Ribulose <=> ADP + D-Ribulose 5-phosphate (R01526, EC 2.7.1.16). Catalysed by L-ribulokinase: PSR62_06170.
  D-Ribulose 1-phosphate <=> Glycerone phosphate + Glycolaldehyde (R12696, EC 4.1.2.17). Catalysed by L-fuculose-phosphate aldolase: PSR62_18520.
  L-Ribulose <=> L-Ribulose 5-phosphate. ATP + L-Ribulose <=> ADP + L-Ribulose 5-phosphate (R02439, EC 2.7.1.16). Catalysed by L-ribulokinase: PSR62_06170.
  L-Ribulose 5-phosphate <=> L-Xylulose 5-phosphate (R03244, EC 5.1.3.22). Catalysed by L-ribulose-5-phosphate 3-epimerase: PSR62_07130, PSR62_20215.
